chitin degradation III (carnivorous plants)

Organism: Mimulus guttatus
Source: MguttatusCyc enzyme list, placed on PMN pathways by enzyme name (computationally predicted pathway/genome database)

Identifier: PWY-6814
Pathway class: Chitin Degradation
Evidence in the reference record: computational

Summary (from the reference record of this pathway):
A few plants have specialized their physiology to consume and digest insects as a source of nutrients [PMID 20009546]. There are several species of such carnivorous plants, Nepenthes popularly known as the pitcher plant is one such plant. The pitchers are specialized morphological adaptations geared to trap, retain and digest insects [PMID 21135573]. The pitcher contains fluids rich in digestive enzymes and is highly acidic. Studies have shown that, when a prey is trapped, the pH in the picther fluid drops. This is considered a significant step for digestion and absorption of prey-derived nutrients. The lowering of pH or acidification is brought about by proton-pumps. In this study [PMID 11525511], three kinds of pumps were identified which are spatially distributed in the pitchers. Plasma-membrane (PM) H+-ATPase gene, NaPHA3, was considerably higher in the pitchers followed by the putative vacuolar H+-ATPase gene, NaVHA1, or the putative vacuolar H+-pyrophosphatase gene, NaV-HP1. Expression analysis showed that PM H+-ATPase gene, Na-PHA1, was seen in the head cells of digestive glands in the lower part of pitchers, where proton extrusion may occur [PMID 11525511]. Several other enzymes are reported in the pitcher fluids such as beta-D-xylosidase, beta-1,3-glucanase and chitinases. The exact sequence of biochemical digestion of prey is yet to be elucidated, here we have shown a metabolic cluster of reactions that have been characterized so far: a) proton pumps, and b) chitinases from pitchers of Nepenthes [PMID 18183948]. The chitinases are essential for the degradation of the hard chitin exteriors of the insect preys.

Reaction steps:
1. chitin + H2O => 2 chitodextrin (EC 3.2.1.14; 3.2.1.14-RXN)
   enzyme: endochitinase, encoded by Migut.L00344, Migut.K00356, Migut.B01811, Migut.K00355, Migut.O00690, Migut.M00336, Migut.N01998, Migut.H01521, Migut.H01000, Migut.G01224, Migut.G01226, Migut.G01232, Migut.H00728, Migut.N02602, Migut.N02646, Migut.F01368, Migut.D00010, Migut.F00256

Genes (18): Migut.L00344, Migut.K00356, Migut.B01811, Migut.K00355, Migut.O00690, Migut.M00336, Migut.N01998, Migut.H01521, Migut.H01000, Migut.G01224, Migut.G01226, Migut.G01232, Migut.H00728, Migut.N02602, Migut.N02646, Migut.F01368, Migut.D00010, Migut.F00256
